# Carbon fixation in photosynthetic organisms - Capnocytophaga leadbetteri
KEGG pathway clk00710
Organism: Capnocytophaga leadbetteri (Prokaryotes > Bacteria > Bacteroidota > Capnocytophaga)
Derived from the reference map by orthology, which does not show that the pathway is active here.
Class: Metabolism > Energy metabolism

Reductive pentose phosphate cycle (Calvin cycle) (module M00165, partly present)
1) CO2 + D-Ribulose 1,5-bisphosphate => 3-Phospho-D-glycerate. Reaction R00024. No gene is listed for this step.
2) 3-Phospho-D-glycerate => 3-Phospho-D-glyceroyl phosphate. ATP + 3-Phospho-D-glycerate <=> ADP + 3-Phospho-D-glyceroyl phosphate (R01512, EC 2.7.2.3). Catalysed by phosphoglycerate kinase: pgk (CGC53_07420).
3) 3-Phospho-D-glyceroyl phosphate => D-Glyceraldehyde 3-phosphate. D-Glyceraldehyde 3-phosphate + Orthophosphate + NAD+ <=> 3-Phospho-D-glyceroyl phosphate + NADH + H+ (R01061, EC 1.2.1.12). Catalysed by glyceraldehyde 3-phosphate dehydrogenase (phosphorylating): gap (CGC53_02475).
4) D-Glyceraldehyde 3-phosphate <=> Glycerone phosphate (R01015, EC 5.3.1.1). Catalysed by triosephosphate isomerase (TIM): CGC53_10150.
5) D-Glyceraldehyde 3-phosphate + Glycerone phosphate => D-Fructose 1,6-bisphosphate. D-Fructose 1,6-bisphosphate <=> Glycerone phosphate + D-Glyceraldehyde 3-phosphate (R01068, EC 4.1.2.13). Catalysed by fructose-bisphosphate aldolase, class I: CGC53_06720; fructose-bisphosphate aldolase, class II: CGC53_00585.
6) D-Fructose 1,6-bisphosphate => D-Fructose 6-phosphate. D-Fructose 1,6-bisphosphate + H2O <=> D-Fructose 6-phosphate + Orthophosphate (R00762, EC 3.1.3.11). Catalysed by fructose-1,6-bisphosphatase I: CGC53_05085.
7) D-Fructose 6-phosphate + D-Glyceraldehyde 3-phosphate <=> D-Erythrose 4-phosphate + D-Xylulose 5-phosphate (R01067, EC 2.2.1.1). Catalysed by transketolase: CGC53_09595, CGC53_10760.
8) D-Erythrose 4-phosphate + Glycerone phosphate => Sedoheptulose 1,7-bisphosphate. Sedoheptulose 1,7-bisphosphate <=> Glycerone phosphate + D-Erythrose 4-phosphate (R01829, EC 4.1.2.13). Catalysed by fructose-bisphosphate aldolase, class I: CGC53_06720; fructose-bisphosphate aldolase, class II: CGC53_00585.
9) From the product of step 7: D-Erythrose 4-phosphate + D-Fructose 6-phosphate => Sedoheptulose 7-phosphate + D-Glyceraldehyde 3-phosphate. Sedoheptulose 7-phosphate + D-Glyceraldehyde 3-phosphate <=> D-Erythrose 4-phosphate + D-Fructose 6-phosphate (R08575, EC 2.2.1.2). Catalysed by transaldolase: fsa (CGC53_04490).
10) From the product of step 8: Sedoheptulose 1,7-bisphosphate => Sedoheptulose 7-phosphate. Reaction R01845. No gene is listed for this step.
11) Sedoheptulose 7-phosphate + D-Glyceraldehyde 3-phosphate <=> D-Ribose 5-phosphate + D-Xylulose 5-phosphate (R01641, EC 2.2.1.1). Catalysed by transketolase: CGC53_09595, CGC53_10760.
12) D-Ribose 5-phosphate <=> D-Ribulose 5-phosphate (R01056, EC 5.3.1.6). Catalysed by ribose 5-phosphate isomerase B: rpiB (CGC53_05950).
13) From the product of step 11: D-Xylulose 5-phosphate => D-Ribulose 5-phosphate. D-Ribulose 5-phosphate <=> D-Xylulose 5-phosphate (R01529, EC 5.1.3.1). Catalysed by ribulose-phosphate 3-epimerase: CGC53_08040.
14) D-Ribulose 5-phosphate => D-Ribulose 1,5-bisphosphate. Reaction R01523. No gene is listed for this step.

Further reactions
  Oxaloacetate => (S)-Malate. (S)-Malate + NAD+ <=> Oxaloacetate + NADH + H+ (R00342, EC 1.1.1.37). Catalysed by malate dehydrogenase: CGC53_02230.
  Oxaloacetate => Phosphoenolpyruvate. ATP + Oxaloacetate <=> ADP + Phosphoenolpyruvate + CO2 (R00341, EC 4.1.1.49). Catalysed by phosphoenolpyruvate carboxykinase (ATP): pckA (CGC53_00955).
  (S)-Malate <=> Pyruvate + CO2. (S)-Malate + NADP+ <=> Pyruvate + CO2 + NADPH + H+ (R00216, EC 1.1.1.40). Catalysed by malate dehydrogenase (oxaloacetate-decarboxylating)(NADP+): CGC53_06070.
